Organism: Candidatus Steffania adelgidicola, genome GCF_020541225.1 (Gammaproteobacteria); 2 of 4 orthologous groups of one pathway present.

- SerC, Phosphoserine aminotransferase (COG1932; EC 2.6.1.52): GFK82_RS02465 (WP_226810360.1, 361 aa)
  (1) O-phospho-L-serine + 2-oxoglutarate = 3-phosphooxypyruvate + L-glutamate. (2) 4-(phosphooxy)-L-threonine + 2-oxoglutarate = (R)-3-hydroxy-2-oxo-4-phosphooxybutanoate + L-glutamate
- GlyA, Glycine/serine hydroxymethyltransferase (COG0112; EC 2.1.2.1): GFK82_RS02025 (WP_226810286.1, 417 aa)
  (6R)-5,10-methylene-5,6,7,8-tetrahydrofolate + glycine + H2O = (6S)-5,6,7,8-tetrahydrofolate + L-serine
Not found in this genome: SerA (COG0111), SerB (COG0560)

Pathway or system: Serine biosynthesis.
